Aromatic amino acid biosynthesis in Varibaculum prostatecancerukia EMRHCC 39

Genome GCF_943169825.2 (Actinomycetota); 12 of 23 orthologous groups present.

- AroG2, 3-deoxy-D-arabino-heptulosonate 7-phosphate (DAHP) synthase (COG3200; EC 2.5.1.54): KO216_RS06440 (WP_251451945.1, 465 aa)
  D-erythrose 4-phosphate + phosphoenolpyruvate + H2O = 7-phospho-2-dehydro-3-deoxy-D-arabino-heptonate + phosphate
- AroB, 3-dehydroquinate synthetase (COG0337; EC 4.2.3.4): KO216_RS04840 (WP_215523157.1, 569 aa)
  7-phospho-2-dehydro-3-deoxy-D-arabino-heptonate = 3-dehydroquinate + phosphate
- AroD, 3-dehydroquinate dehydratase (COG0710; EC 4.2.1.10): KO216_RS04460 (WP_215523089.1, 252 aa)
  3-dehydroquinate = 3-dehydroshikimate + H2O
- AroE, Shikimate 5-dehydrogenase (COG0169; EC 1.1.1.25): KO216_RS04825 (WP_215523154.1, 277 aa)
  shikimate + NADP(+) = 3-dehydroshikimate + NADPH + H(+)
- AroK, Shikimate kinase (COG0703; EC 2.7.1.71): KO216_RS04840 (WP_215523157.1, 569 aa), KO216_RS04845 (WP_215523158.1, 173 aa)
  shikimate + ATP = 3-phosphoshikimate + ADP + H(+)
- AroA, 5-enolpyruvylshikimate-3-phosphate synthase (COG0128; EC 2.5.1.19): KO216_RS04475 (WP_215523092.1, 442 aa)
  3-phosphoshikimate + phosphoenolpyruvate = 5-O-(1-carboxyvinyl)-3-phosphoshikimate + phosphate
- AroC, Chorismate synthase (COG0082; EC 4.2.3.5): KO216_RS04835 (WP_215523156.1, 403 aa)
  5-O-(1-carboxyvinyl)-3-phosphoshikimate = chorismate + phosphate
- PheA, Chorismate mutase (COG1605; EC 5.4.99.5): KO216_RS04740 (WP_215523140.1, 107 aa)
  chorismate = prephenate
- PheA2, Prephenate dehydratase (COG0077; EC 4.2.1.51): KO216_RS02525 (WP_215522751.1, 310 aa)
  prephenate + H(+) = 3-phenylpyruvate + CO2 + H2O
- TyrA, Prephenate dehydrogenase (COG0287; EC 1.3.1.12): KO216_RS05360 (WP_215523254.1, 376 aa)
  prephenate + NAD(+) = 3-(4-hydroxyphenyl)pyruvate + CO2 + NADH
- TrpC, Indole-3-glycerol phosphate synthase (COG0134; EC 4.1.1.48): KO216_RS05915 (WP_071128467.1, 280 aa)
  1-(2-carboxyphenylamino)-1-deoxy-D-ribulose 5-phosphate + H(+) = (1S,2R)-1-C-(indol-3-yl)glycerol 3-phosphate + CO2 + H2O
- TrpB2, Predicted alternative tryptophan synthase beta-subunit (paralog of TrpB) (COG1350; EC 4.2.1.20): KO216_RS08165 (WP_215523721.1, 434 aa)
  (1S,2R)-1-C-(indol-3-yl)glycerol 3-phosphate + L-serine = D-glyceraldehyde 3-phosphate + L-tryptophan + H2O
Not found in this genome: AroGA (COG2876), AroG1 (COG0722), AroQ (COG0757), AroK2 (COG1685), AroH (COG4401), TrpE (COG0147), PabA (COG0512), TrpD (COG0547), TrpF (COG0135), TrpA (COG0159), TrpB (COG0133)
